# RNA biosynthesis > transcriptional regulation > bZIP  transcription factor superfamily > TGA transcription factor activity > transcription factor (TGA)

Organism: Glycine max
Source: MapMan bin assignment (MapMan store resource 533)

Genes assigned to this bin (30):
LOC100527435, TGA23, LOC100777211, BZIP83, TGA17, LOC778136, BZIP98, TGA01, TGA03, TGA25, TGA26, TGA21, BZIP24, BZIP42, TGA02, BZIP99, TGA05, SOYSTGA, BZIP19, TGA27, TGA12, BZIP90, TGA08, TGA04, TGA11,
glyma.10g296200, LOC778195, glyma.04g151800, TGA09, BZIP30

Identifier: 15.5.4.4.1
Parent bin: RNA biosynthesis > transcriptional regulation > bZIP  transcription factor superfamily > TGA transcription factor activity
